Vesicle trafficking > endocytic trafficking > ESCRT-mediated sorting > ESCRT-II complex > component VPS25
Petunia axillaris, MapMan bin assignment (PLAZA 5.0)

Identifier: 22.4.1.2.2
Parent bin: Vesicle trafficking > endocytic trafficking > ESCRT-mediated sorting > ESCRT-II complex

Genes assigned to this bin (1):
- Peaxi162Scf00052g00336
